L-homocysteine biosynthesis in Ruegeria intermedia

Class: Amino-acid biosynthesis. Proteins placed by automatic annotation (unreviewed entries).

Sub-pathway: L-homocysteine from S-adenosyl-L-homocysteine
Step 1 of 1: adenosylhomocysteinase (EC 3.13.2.1). Genes: ahcY (SAMN05444279_101127, A0A1M4SI62)
  S-adenosyl-L-homocysteine + H2O = L-homocysteine + adenosine [RHEA:21708]
